L-arginine biosynthesis in Algorimicrobium echini

Class: Amino-acid biosynthesis. Proteins placed by automatic annotation (unreviewed entries).

Sub-pathway: carbamoyl phosphate from bicarbonate
Step 1 of 1: carbamoyl-phosphate synthase (glutamine-hydrolyzing) (EC 6.3.5.5). Genes: carA (SAMN04487989_10863, A0A1I5DJB9)
  hydrogencarbonate + L-glutamine + 2 ATP + H2O = carbamoyl phosphate + L-glutamate + 2 ADP + phosphate + 2 H(+) [RHEA:18633]
  L-glutamine + H2O = L-glutamate + NH4(+) [RHEA:15889]
